Pyruvate metabolism in Lachnoclostridium sp. SNUG30386 / [Clostridium] sp. CAG:43 (metagenomic species pangenome msp_0346)
Subsystem of Gut microbiome atlas model msp_0346, a genome-scale metabolic model of Lachnoclostridium sp. SNUG30386 / [Clostridium] sp. CAG:43 (metagenomic species pangenome msp_0346). It holds 11 reactions.
The model file names no subsystems; reactions are grouped by the subsystem or pathway that their identifiers have in BiGG, VMH, KEGG or MetaCyc, so a group may be only a fragment of its pathway.

- PPi + AMP + Phosphoenolpyruvate → ATP + Phosphate + Pyruvate + H+ in the cytosol. ATP:pyruvate,orthophosphate phosphotransferase (EC 2.7.9.1), no gene assigned.
- CoA + Pyruvate → Acetyl-CoA + Formate in the cytosol. Acetyl-CoA:formate C-acetyltransferase (EC 2.3.1.54), no gene assigned.
- NAD + L-Malate ⇌ NADH + CO2 + Pyruvate in the cytosol. (S)-Malate:NADP+ oxidoreductase(oxaloacetate-decarboxylating) (EC 1.1.1.38, 1.1.1.39, 1.1.1.40, 4.1.1.3), no gene assigned.
- NADP + L-Malate ⇌ NADPH + CO2 + Pyruvate in the cytosol. (S)-Malate:NADP+ oxidoreductase(oxaloacetate-decarboxylating) (EC 1.1.1.38, 1.1.1.39, 1.1.1.40, 4.1.1.3), no gene assigned.
- Oxaloacetate + H+ → CO2 + Pyruvate in the cytosol. Oxaloacetate carboxy-lyase (EC 4.1.1.3), no gene assigned.
- CoA + Acetyl adenylate → AMP + Acetyl-CoA in the cytosol. Acetyl adenylate:CoA ligase (AMP-forming) (EC 6.2.1.1), no gene assigned.
- PPi + Acetyl adenylate → ATP + Acetate + H+ in the cytosol. Acetate:CoA ligase (AMP-forming) (EC 6.2.1.1), no gene assigned.
- H2O + Acetylphosphate → Phosphate + Acetate + 2 H+ in the cytosol. Acetyl phosphate phosphohydrolase (EC 3.6.1.7), no gene assigned.
- H2O + (R)-S-Lactoylglutathione → GSH + H+ + D-Lactate in the cytosol. S-(2-Hydroxyacyl)glutathione hydrolase (EC 3.1.2.6), no gene assigned.
- Phosphoenolpyruvate + NDP → Pyruvate + NTP in the cytosol. NTP:pyruvate O2-phosphotransferase (EC 2.7.1.40), no gene assigned.
- (R)-S-Lactoylglutathione → GSH + 2-Oxopropanal in the cytosol. (R)-S-Lactoylglutathione methylglyoxal-lyase (isomerizing) (EC 4.4.1.5), no gene assigned.